# Phenylalanine metabolism - Pseudomonas synxantha LBUM223
KEGG pathway pfb00360
Organism: Pseudomonas synxantha LBUM223 (Prokaryotes > Bacteria > other Gammaproteobacteria > Pseudomonas)
The steps and any description are KEGG's general ones. This genome's genes are matched to them by orthology.
Class: Metabolism > Amino acid metabolism

Reactions
* trans-Cinnamate => cis-3-(3-Carboxyethenyl)-3,5-cyclohexadiene-1,2-diol. trans-Cinnamate + Oxygen + NADH + H+ <=> cis-3-(3-Carboxyethenyl)-3,5-cyclohexadiene-1,2-diol + NAD+ (R06783, EC 1.14.12.19). Catalysed by 3-phenylpropionate/trans-cinnamate dioxygenase ferredoxin reductase component: VO64_5562; 3-phenylpropionate/trans-cinnamate dioxygenase ferredoxin component: VO64_5561.
* 5-Carboxy-2-pentenoyl-CoA => (3S)-3-Hydroxyadipyl-CoA. 5-Carboxy-2-pentenoyl-CoA + H2O <=> (3S)-3-Hydroxyadipyl-CoA (R06942, EC 4.2.1.17). Catalysed by enoyl-CoA hydratase: VO64_0263.
* Phenylpropanoate => cis-3-(Carboxy-ethyl)-3,5-cyclo-hexadiene-1,2-diol. Phenylpropanoate + Oxygen + NADH + H+ <=> cis-3-(Carboxy-ethyl)-3,5-cyclo-hexadiene-1,2-diol + NAD+ (R06782, EC 1.14.12.19). Catalysed by 3-phenylpropionate/trans-cinnamate dioxygenase ferredoxin reductase component: VO64_5562; 3-phenylpropionate/trans-cinnamate dioxygenase ferredoxin component: VO64_5561.
* Phenylpyruvate <=> L-Phenylalanine. L-Phenylalanine + 2-Oxoglutarate <=> Phenylpyruvate + L-Glutamate (R00694, EC 2.6.1.1, 2.6.1.57, 2.6.1.9). Catalysed by aspartate aminotransferase: VO64_5075; histidinol-phosphate aminotransferase: VO64_1972, VO64_3979, VO64_4768; aromatic-amino-acid transaminase: VO64_1284.
* D-Phenylalanine => Phenylpyruvate. D-Phenylalanine + H2O + Quinone <=> Phenylpyruvate + Ammonia + Hydroquinone (R01374, EC 1.4.5.1). Catalysed by D-amino-acid dehydrogenase: VO64_2614, VO64_2859.
* Phenylpyruvate => 2-Hydroxyphenylacetate. Phenylpyruvate + Oxygen <=> 2-Hydroxyphenylacetate + CO2 (R01372, EC 1.13.11.27). Catalysed by 4-hydroxyphenylpyruvate dioxygenase: VO64_0388.
* Phenylacetaldehyde <=> Phenylacetic acid. Phenylacetaldehyde + NAD+ + H2O <=> Phenylacetic acid + NADH + H+ (R02536, EC 1.2.1.39). Catalysed by phenylacetaldehyde dehydrogenase: VO64_1117.
* 2-Phenylacetamide => Phenylacetic acid. 2-Phenylacetamide + H2O <=> Phenylacetic acid + Ammonia (R02540, EC 3.5.1.4). Catalysed by amidase: VO64_0144, VO64_0573, VO64_1629, VO64_4549.
* L-Phenylalanine => N-Acetyl-L-phenylalanine. Acetyl-CoA + L-Phenylalanine <=> CoA + N-Acetyl-L-phenylalanine (R00693, EC 2.3.1.53). Catalysed by L-phenylalanine/L-methionine N-acetyltransferase: VO64_0378.
* L-Phenylalanine => Phenethylamine. L-Phenylalanine <=> Phenethylamine + CO2 (R00699, EC 4.1.1.28). Catalysed by aromatic-L-amino-acid/L-tryptophan decarboxylase: VO64_4209.
* Phenethylamine <=> Phenylacetaldehyde. Phenethylamine + Oxygen + H2O <=> Phenylacetaldehyde + Ammonia + Hydrogen peroxide (R02613, EC 1.4.3.4). Catalysed by monoamine oxidase: VO64_1140.
* L-Phenylalanine => L-Tyrosine. Tetrahydrobiopterin + L-Phenylalanine + Oxygen <=> Dihydrobiopterin + L-Tyrosine + H2O (R01795, EC 1.14.16.1). Catalysed by phenylalanine-4-hydroxylase: VO64_5077.
